L-tryptophan biosynthesis in Haloplasma contractile SSD-17B

Class: Amino-acid biosynthesis. Proteins placed by automatic annotation (unreviewed entries).

Sub-pathway: L-tryptophan from chorismate
Step 5 of 5: tryptophan synthase (EC 4.2.1.20). Genes: trpB (HLPCO_002727, U2DRU0)
  (1S,2R)-1-C-(indol-3-yl)glycerol 3-phosphate + L-serine = D-glyceraldehyde 3-phosphate + L-tryptophan + H2O [RHEA:10532]
